A KEGG organism pathway
Organism: Hydrogenobacter thermophilus (Prokaryotes > Bacteria > Aquificota > Hydrogenobacter)
Derived from the reference map by orthology, which does not show that the pathway is active here.

[Reaction sequence 1]
(1) Pyruvate + Thiamin diphosphate => 2-(alpha-Hydroxyethyl)thiamine diphosphate. Pyruvate + Thiamin diphosphate <=> 2-(alpha-Hydroxyethyl)thiamine diphosphate + CO2 (R00014, EC 1.2.4.1). Catalysed by pyruvate dehydrogenase E1 component subunit alpha: HTH_1493; pyruvate dehydrogenase E1 component subunit beta: HTH_1494.
(2) 2-(alpha-Hydroxyethyl)thiamine diphosphate + Enzyme N6-(lipoyl)lysine <=> [Dihydrolipoyllysine-residue acetyltransferase] S-acetyldihydrolipoyllysine + Thiamin diphosphate (R03270, EC 1.2.4.1). Catalysed by pyruvate dehydrogenase E1 component subunit alpha: HTH_1493; pyruvate dehydrogenase E1 component subunit beta: HTH_1494.
(3) [Dihydrolipoyllysine-residue acetyltransferase] S-acetyldihydrolipoyllysine <=> Acetyl-CoA + Enzyme N6-(dihydrolipoyl)lysine. Acetyl-CoA + Enzyme N6-(dihydrolipoyl)lysine <=> CoA + [Dihydrolipoyllysine-residue acetyltransferase] S-acetyldihydrolipoyllysine (R02569, EC 2.3.1.12). Catalysed by pyruvate dehydrogenase E2 component (dihydrolipoyllysine-residue acetyltransferase): HTH_1495.
Alternative to steps 1-3: Pyruvate => Acetyl-CoA. Pyruvate + CoA + NAD+ <=> Acetyl-CoA + CO2 + NADH + H+ (R00209, EC 1.2.1.104). Catalysed by pyruvate dehydrogenase E1 component subunit alpha: HTH_1493; pyruvate dehydrogenase E1 component subunit beta: HTH_1494; dihydrolipoyl dehydrogenase: lpdA2 (HTH_1209), HTH_1496; pyruvate dehydrogenase E2 component (dihydrolipoyllysine-residue acetyltransferase): HTH_1495. Alternatively: 2 Reduced ferredoxin + Acetyl-CoA + CO2 + 2 H+ <=> 2 Oxidized ferredoxin + Pyruvate + CoA (R01196, EC 1.2.7.1, 1.2.7.11). Catalysed by pyruvate ferredoxin oxidoreductase alpha subunit: forA (HTH_1095), porA (HTH_1553); pyruvate ferredoxin oxidoreductase beta subunit: forB (HTH_1096), porB (HTH_1552); pyruvate ferredoxin oxidoreductase delta subunit: forE (HTH_1098); pyruvate ferredoxin oxidoreductase gamma subunit: forG (HTH_1097), porG (HTH_1551); 2-oxoglutarate/2-oxoacid ferredoxin oxidoreductase subunit alpha: korA (HTH_1093); 2-oxoglutarate/2-oxoacid ferredoxin oxidoreductase subunit beta: korB (HTH_1092).
(4) Enzyme N6-(dihydrolipoyl)lysine <=> Enzyme N6-(lipoyl)lysine. Enzyme N6-(dihydrolipoyl)lysine + NAD+ <=> Enzyme N6-(lipoyl)lysine + NADH + H+ (R07618, EC 1.8.1.4). Catalysed by dihydrolipoyl dehydrogenase: lpdA2, HTH_1496.

[Reaction sequence 2 (genes listed for only part of it)]
(1) Oxaloacetate => Phosphoenolpyruvate. Reaction R00431 or R00726 or R00341. No gene is listed for this step.
(2) Phosphoenolpyruvate <=> 2-Phospho-D-glycerate. 2-Phospho-D-glycerate <=> Phosphoenolpyruvate + H2O (R00658, EC 4.2.1.11). Catalysed by enolase 1/2/3: eno (HTH_0978).
(3) 2-Phospho-D-glycerate <=> 3-Phospho-D-glycerate (R01518, EC 5.4.2.12). Catalysed by 2,3-bisphosphoglycerate-independent phosphoglycerate mutase: HTH_1861.
(4) 3-Phospho-D-glycerate <=> 3-Phospho-D-glyceroyl phosphate. ATP + 3-Phospho-D-glycerate <=> ADP + 3-Phospho-D-glyceroyl phosphate (R01512, EC 2.7.2.3). Catalysed by phosphoglycerate kinase: pgk (HTH_0107).
(5) 3-Phospho-D-glyceroyl phosphate <=> D-Glyceraldehyde 3-phosphate. D-Glyceraldehyde 3-phosphate + Orthophosphate + NAD+ <=> 3-Phospho-D-glyceroyl phosphate + NADH + H+ (R01061, EC 1.2.1.12). Catalysed by glyceraldehyde 3-phosphate dehydrogenase (phosphorylating): gapA (HTH_1015).
(6) D-Glyceraldehyde 3-phosphate <=> Glycerone phosphate (R01015, EC 5.3.1.1). Catalysed by triosephosphate isomerase (TIM): timA (HTH_0611).
(7) Glycerone phosphate + D-Glyceraldehyde 3-phosphate <=> D-Fructose 1,6-bisphosphate. D-Fructose 1,6-bisphosphate <=> Glycerone phosphate + D-Glyceraldehyde 3-phosphate (R01068, EC 4.1.2.13). Catalysed by fructose 1,6-bisphosphate aldolase/phosphatase: HTH_0340; fructose-bisphosphate aldolase / 2-amino-3,7-dideoxy-D-threo-hept-6-ulosonate synthase: HTH_0010.
(8) D-Fructose 1,6-bisphosphate => D-Fructose 6-phosphate. D-Fructose 1,6-bisphosphate + H2O <=> D-Fructose 6-phosphate + Orthophosphate (R00762, EC 3.1.3.11). Catalysed by fructose 1,6-bisphosphate aldolase/phosphatase: HTH_0340.

[Further reactions]
alpha-D-Glucose 6-phosphate <=> D-Fructose 6-phosphate (R13199, EC 5.3.1.9). Catalysed by glucose/mannose-6-phosphate isomerase: pgi (HTH_1674).
alpha-D-Glucose 6-phosphate <=> beta-D-Glucose 6-phosphate (R02739, EC 5.3.1.9). Catalysed by glucose/mannose-6-phosphate isomerase: pgi.
alpha-D-Glucose 6-phosphate <=> beta-D-Fructose 6-phosphate (R02740, EC 5.3.1.9). Catalysed by glucose/mannose-6-phosphate isomerase: pgi.
Pyruvate <=> Phosphoenolpyruvate. ATP + Pyruvate + H2O <=> AMP + Phosphoenolpyruvate + Orthophosphate (R00199, EC 2.7.9.2). Catalysed by pyruvate, water dikinase: ppsA (HTH_1644).
Acetate => Acetyl-CoA. ATP + Acetate + CoA <=> AMP + Diphosphate + Acetyl-CoA (R00235, EC 6.2.1.1). Catalysed by acetyl-CoA synthetase: acs (HTH_0077).

Name of this pathway: Glycolysis / Gluconeogenesis - Hydrogenobacter thermophilus
KEGG pathway hth00010
Class: Metabolism > Carbohydrate metabolism

[Modules complete in this genome]
Pyruvate oxidation, pyruvate => acetyl-CoA (M00307)
